Pathway: Carotenoid biosynthesis - Reichenbachiella agarivorans
KEGG pathway rek00906
Organism: Reichenbachiella agarivorans (Prokaryotes > Bacteria > Bacteroidota > Reichenbachiella)
Derived from the reference map by orthology, which does not show that the pathway is active here.
Class: Metabolism > Metabolism of terpenoids and polyketides

## Zeaxanthin biosynthesis, lycopene => beta-carotene => zeaxanthin (module M01045, partly present)
(1) Lycopene => gamma-Carotene. Reaction R05341. No gene is listed for this step.
(2) gamma-Carotene => beta-Carotene. Reaction R03824. No gene is listed for this step.
(3) beta-Carotene => beta-Cryptoxanthin. beta-Carotene + 2 Reduced ferredoxin + H+ + Oxygen <=> beta-Cryptoxanthin + 2 Oxidized ferredoxin + H2O (R07558, EC 1.14.15.24). Catalysed by beta-carotene 3-hydroxylase: N6H18_17485.
(4) beta-Cryptoxanthin => Zeaxanthin. beta-Cryptoxanthin + 2 Reduced ferredoxin + H+ + Oxygen <=> Zeaxanthin + 2 Oxidized ferredoxin + H2O (R07559, EC 1.14.15.24). Catalysed by beta-carotene 3-hydroxylase: N6H18_17485.

## Further reactions
  15-cis-Phytoene => all-trans-Phytofluene. 15-cis-Phytoene + Acceptor <=> all-trans-Phytofluene + Reduced acceptor (R09692, EC 1.3.99.28, 1.3.99.29, 1.3.99.31). Catalysed by phytoene desaturase: crtI (N6H18_17470).
  all-trans-Phytofluene => all-trans-zeta-Carotene. all-trans-Phytofluene + Acceptor <=> all-trans-zeta-Carotene + Reduced acceptor (R04787, EC 1.3.99.28, 1.3.99.29, 1.3.99.31). Catalysed by phytoene desaturase: crtI.
  all-trans-zeta-Carotene => all-trans-Neurosporene. all-trans-zeta-Carotene + Reduced acceptor + Oxygen <=> all-trans-Neurosporene + 2 H2O + Acceptor (R04798, EC 1.3.99.26, 1.3.99.28, 1.3.99.31). Catalysed by phytoene desaturase: crtI.
  all-trans-Neurosporene => Lycopene. all-trans-Neurosporene + Reduced acceptor + Oxygen <=> Lycopene + Acceptor + 2 H2O (R04800, EC 1.3.99.26, 1.3.99.31). Catalysed by phytoene desaturase: crtI.
  alpha-Carotene => Zeinoxanthin. alpha-Carotene + 2 Reduced ferredoxin + H+ + Oxygen <=> Zeinoxanthin + 2 Oxidized ferredoxin + H2O (R07530, EC 1.14.15.24). Catalysed by beta-carotene 3-hydroxylase: N6H18_17485.
  Canthaxanthin => Phoenicoxanthin. Canthaxanthin + 2 Reduced ferredoxin + H+ + Oxygen <=> Phoenicoxanthin + 2 Oxidized ferredoxin + H2O (R07568, EC 1.14.15.24). Catalysed by beta-carotene 3-hydroxylase: N6H18_17485.
  Phoenicoxanthin => Astaxanthin. Phoenicoxanthin + 2 Reduced ferredoxin + H+ + Oxygen <=> Astaxanthin + 2 Oxidized ferredoxin + H2O (R07572, EC 1.14.15.24). Catalysed by beta-carotene 3-hydroxylase: N6H18_17485.
  alpha-Cryptoxanthin => Lutein. alpha-Cryptoxanthin + 2 Reduced ferredoxin + H+ + Oxygen <=> Lutein + 2 Oxidized ferredoxin + H2O (R07851, EC 1.14.15.24). Catalysed by beta-carotene 3-hydroxylase: N6H18_17485.
  Echinenone => 3'-Hydroxyechinenone. Echinenone + 2 Reduced ferredoxin + H+ + Oxygen <=> 3'-Hydroxyechinenone + 2 Oxidized ferredoxin + H2O (R07561, EC 1.14.15.24). Catalysed by beta-carotene 3-hydroxylase: N6H18_17485.
  3'-Hydroxyechinenone => Adonixanthin. 3'-Hydroxyechinenone + 2 Reduced ferredoxin + H+ + Oxygen <=> Adonixanthin + 2 Oxidized ferredoxin + H2O (R07569, EC 1.14.15.24). Catalysed by beta-carotene 3-hydroxylase: N6H18_17485.
  Echinenone => 3-Hydroxyechinenone. Echinenone + 2 Reduced ferredoxin + H+ + Oxygen <=> 3-Hydroxyechinenone + 2 Oxidized ferredoxin + H2O (R07562, EC 1.14.15.24). Catalysed by beta-carotene 3-hydroxylase: N6H18_17485.
  3-Hydroxyechinenone => Adonixanthin. 3-Hydroxyechinenone + 2 Reduced ferredoxin + H+ + Oxygen <=> Adonixanthin + 2 Oxidized ferredoxin + H2O (R07570, EC 1.14.15.24). Catalysed by beta-carotene 3-hydroxylase: N6H18_17485.
